Carbohydrates and related molecules in Meiothermus ruber DSM 1279
Subsystem of EMBL GEMs Meiothermus ruber DSM 1279, a genome-scale metabolic model of Meiothermus ruber DSM 1279. It holds 4 reactions and 2 genes.
The model file names no subsystems; reactions are grouped by the subsystem or pathway that their identifiers have in BiGG, VMH, KEGG or MetaCyc, so a group may be only a fragment of its pathway.

- H2O + NAD+ + Propanal -> 2 H+ + NADH + Propionate (n-C3:0) in the cytosol. Aldehyde dehydrogenase  propanal  NAD, encoded by WP_013014484.1.
- H2O + NAD+ + Aminoacetaldehyde -> Glycine + H+ + NADH in the cytosol. Aldehyde dehydrogenase  aminoacetaldehyde  NAD, encoded by WP_013014484.1.
- 2-Methylcitrate <-> Methylisocitrate in the cytosol. Methyl cis aconitase, no gene assigned.
- 2 H2O + Dextrin -> 2 D-Glucose in the cytosol. Maltodextrin glucosidase  dextrin, encoded by WP_013012604.1.

Genes: WP_013014484.1, WP_013012604.1